Glutathione metabolism in Pedobacter kyungheensis

Class: Sulfur metabolism. Proteins placed by automatic annotation (unreviewed entries).

Member: glutathione gamma-glutamate hydrolase (EC 3.4.19.13); gamma-glutamyltransferase (EC 2.3.2.2). Genes: OC25_03075 (A0A0C1FY18)
  an S-substituted glutathione + H2O = an S-substituted L-cysteinylglycine + L-glutamate [RHEA:59468]
  glutathione + H2O = L-cysteinylglycine + L-glutamate [RHEA:28807]
  an N-terminal (5-L-glutamyl)-[peptide] + an alpha-amino acid = 5-L-glutamyl amino acid + an N-terminal L-alpha-aminoacyl-[peptide] [RHEA:23904]
